Coenzyme metabolism > chlorophyll metabolism > chlorophyll catabolism > chlorophyll dephytylase (CLD)
Trifolium pratense, MapMan bin assignment (PLAZA 5.0)

Identifier: 7.13.2.2
Parent bin: Coenzyme metabolism > chlorophyll metabolism > chlorophyll catabolism

Genes assigned to this bin (1):
- TPR.G16625
